Trehalose biosynthesis I

Organism: Brassica rapa
Source: Plant Reactome R-BRA-1119516; GO: trehalose biosynthetic process (GO:0005992)

Inferred computationally, by protein orthology, from the curated rice pathway; names of forms and residue numbers follow that pathway's proteins.

Part of: Carbohydrate metabolism

Steps in order:

Step 1. alpha,alpha-trehalose-phosphate synthase (UDP-forming)
G6P + UDP-Glc -> UDP + αα-T6P + H+
Takes place in: cytosol
Enzyme or catalyst: alpha,alpha-trehalose-phosphate synthase (UDP-forming), alpha,alpha-trehalose-phosphate synthase (UDP-forming) activity (EC 2.4.1.15)
Where:
  G6P = alpha-D-glucose 6-phosphate(2-)
  UDP-Glc = UDP-alpha-D-glucose(2-)
  αα-T6P = alpha,alpha-trehalose 6-phosphate
  alpha,alpha-trehalose-phosphate synthase (UDP-forming) = any of A07p039300.1_BraROA, Homologues of trehalose-6-phosphate synthase (LOC_OS05G44210.1), Homologues of trehalose-6-phosphate synthase (LOC_OS09G20990.1), A09p013380.1_BraROA
  Homologues of trehalose-6-phosphate synthase (LOC_OS05G44210.1) = any of A02p030510.1_BraROA, A07p050820.1_BraROA
  Homologues of trehalose-6-phosphate synthase (LOC_OS09G20990.1) = any of A01p038290.1_BraROA, A08p036280.1_BraROA, A02p023950.1_BraROA, A03g510020.1_BraROA
Followed by: step 2

Step 2. Trehalose-phosphatase
αα-T6P + H2O -> alpha,alpha'-trehalose + Pi
Takes place in: cytosol
Enzyme or catalyst: Homologues of trehalose-phosphatase (LOC_Os10g40550), trehalose-phosphatase activity (EC 3.1.3.12)
Where:
  Homologues of trehalose-phosphatase (LOC_Os10g40550) = any of A10p013780.1_BraROA, A02p018650.1_BraROA

Participating genes (10): A01p038290.1_BraROA, A02p018650.1_BraROA, A02p023950.1_BraROA, A02p030510.1_BraROA, A03g510020.1_BraROA, A07p039300.1_BraROA, A07p050820.1_BraROA, A08p036280.1_BraROA, A09p013380.1_BraROA, A10p013780.1_BraROA